Lysine degradation - Delphinus delphis (saddleback dolphin)
KEGG pathway ddp00310
Organism: Delphinus delphis (saddleback dolphin) (Eukaryotes > Animals > Mammals > Artiodactyla)
Projected from a reference pathway through KEGG orthologs, so not all of it need apply to this organism.
Class: Metabolism > Amino acid metabolism

Lysine degradation, lysine => saccharopine => acetoacetyl-CoA (module M00032, complete in this genome)
(1) L-Lysine => N6-(L-1,3-Dicarboxypropyl)-L-lysine. N6-(L-1,3-Dicarboxypropyl)-L-lysine + NADP+ + H2O <=> L-Lysine + 2-Oxoglutarate + NADPH + H+ (R00716, EC 1.5.1.8). Catalysed by alpha-aminoadipic semialdehyde synthase: AASS (132431168).
(2) N6-(L-1,3-Dicarboxypropyl)-L-lysine <=> L-2-Aminoadipate 6-semialdehyde. N6-(L-1,3-Dicarboxypropyl)-L-lysine + NAD+ + H2O <=> L-Glutamate + L-2-Aminoadipate 6-semialdehyde + NADH + H+ (R02313, EC 1.5.1.9). Catalysed by alpha-aminoadipic semialdehyde synthase: AASS.
(3) L-2-Aminoadipate 6-semialdehyde => L-2-Aminoadipate. L-2-Aminoadipate 6-semialdehyde + NAD+ + H2O <=> L-2-Aminoadipate + NADH + H+ (R03102, EC 1.2.1.31). Catalysed by aldehyde dehydrogenase family 7 member A1: ALDH7A1 (132423325). Alternatively: L-2-Aminoadipate 6-semialdehyde + NADP+ + H2O <=> L-2-Aminoadipate + NADPH + H+ (R03103, EC 1.2.1.31). Catalysed by aldehyde dehydrogenase family 7 member A1: ALDH7A1.
(4) L-2-Aminoadipate <=> 2-Oxoadipate. L-2-Aminoadipate + 2-Oxoglutarate <=> 2-Oxoadipate + L-Glutamate (R01939, EC 2.6.1.39). Catalysed by kynurenine/2-aminoadipate aminotransferase: 132427613, 132427614.
(5) 2-Oxoadipate + Enzyme N6-(lipoyl)lysine => [Dihydrolipoyllysine-residue succinyltransferase] S-glutaryldihydrolipoyllysine. 2-Oxoadipate + Enzyme N6-(lipoyl)lysine <=> [Dihydrolipoyllysine-residue succinyltransferase] S-glutaryldihydrolipoyllysine + CO2 (R01940, EC 1.2.4.-). Catalysed by 2-oxoadipate dehydrogenase E1 component: DHTKD1 (132421032). Alternatively: 2-Oxoadipate + Thiamin diphosphate <=> 4-Carboxy-1-hydroxybutyryl-ThPP + CO2 (R13166, EC 1.2.4.-). Catalysed by 2-oxoadipate dehydrogenase E1 component: DHTKD1. Then: 4-Carboxy-1-hydroxybutyryl-ThPP + Enzyme N6-(lipoyl)lysine <=> [Dihydrolipoyllysine-residue succinyltransferase] S-glutaryldihydrolipoyllysine + Thiamin diphosphate (R13167, EC 1.2.4.-). Catalysed by 2-oxoadipate dehydrogenase E1 component: DHTKD1.
(6) [Dihydrolipoyllysine-residue succinyltransferase] S-glutaryldihydrolipoyllysine => Glutaryl-CoA. Glutaryl-CoA + Enzyme N6-(dihydrolipoyl)lysine <=> CoA + [Dihydrolipoyllysine-residue succinyltransferase] S-glutaryldihydrolipoyllysine (R02571, EC 2.3.1.61). Catalysed by 2-oxoglutarate dehydrogenase E2 component (dihydrolipoamide succinyltransferase): DLST (132420113).
- Alternative to steps 5-6: 2-Oxoadipate => Glutaryl-CoA. 2-Oxoadipate + CoA + NAD+ <=> Glutaryl-CoA + CO2 + NADH + H+ (R01933, EC 1.2.1.-). Catalysed by dihydrolipoyl dehydrogenase: DLD (132430913); 2-oxoglutarate dehydrogenase E2 component (dihydrolipoamide succinyltransferase): DLST; 2-oxoadipate dehydrogenase E1 component: DHTKD1.
(7) New starting compound: Enzyme N6-(dihydrolipoyl)lysine => Enzyme N6-(lipoyl)lysine. Enzyme N6-(dihydrolipoyl)lysine + NAD+ <=> Enzyme N6-(lipoyl)lysine + NADH + H+ (R07618, EC 1.8.1.4). Catalysed by dihydrolipoyl dehydrogenase: DLD.
(8) From the product of step 6: Glutaryl-CoA => Crotonoyl-CoA. Glutaryl-CoA + Electron-transferring flavoprotein <=> Crotonoyl-CoA + Reduced electron-transferring flavoprotein + CO2 (R02488, EC 1.3.8.6). Catalysed by glutaryl-CoA dehydrogenase: GCDH (132422833).
(9) Crotonoyl-CoA => (S)-3-Hydroxybutanoyl-CoA. (S)-3-Hydroxybutanoyl-CoA <=> Crotonoyl-CoA + H2O (R03026, EC 4.2.1.17). Catalysed by enoyl-CoA hydratase: ECHS1 (132439506); enoyl-CoA hydratase / 3-hydroxyacyl-CoA dehydrogenase / 3,2-trans-enoyl-CoA isomerase: EHHADH (132424863); enoyl-CoA hydratase / long-chain 3-hydroxyacyl-CoA dehydrogenase: HADHA (132435067).
(10) (S)-3-Hydroxybutanoyl-CoA <=> Acetoacetyl-CoA. (S)-3-Hydroxybutanoyl-CoA + NAD+ <=> Acetoacetyl-CoA + NADH + H+ (R01975, EC 1.1.1.35). Catalysed by 3-hydroxyacyl-CoA dehydrogenase: HADH (132426099); enoyl-CoA hydratase / 3-hydroxyacyl-CoA dehydrogenase / 3,2-trans-enoyl-CoA isomerase: EHHADH.

Further reactions
- Acetoacetyl-CoA => Acetyl-CoA. 2 Acetyl-CoA <=> CoA + Acetoacetyl-CoA (R00238, EC 2.3.1.9). Catalysed by acetyl-CoA C-acetyltransferase: ACAT1 (132429554), ACAT2 (132436806).
- L-Pipecolate => (S)-2,3,4,5-Tetrahydropyridine-2-carboxylate. L-Pipecolate + Oxygen <=> (S)-2,3,4,5-Tetrahydropyridine-2-carboxylate + Hydrogen peroxide (R02204, EC 1.5.3.7). Catalysed by sarcosine oxidase / L-pipecolate oxidase: PIPOX (132414051).
- Protein lysine => Procollagen 5-hydroxy-L-lysine. Protein lysine + 2-Oxoglutarate + Oxygen <=> Procollagen 5-hydroxy-L-lysine + Succinate + CO2 (R03376, EC 1.14.11.4). Catalysed by procollagen-lysine,2-oxoglutarate 5-dioxygenase 1: PLOD1 (132427254); procollagen-lysine,2-oxoglutarate 5-dioxygenase 2: PLOD2 (132425051); lysyl hydroxylase/galactosyltransferase/glucosyltransferase: PLOD3 (132438269).
- Procollagen 5-hydroxy-L-lysine => 5-(D-Galactosyloxy)-L-lysine-procollagen. UDP-alpha-D-galactose + Procollagen 5-hydroxy-L-lysine <=> UDP + 5-(D-Galactosyloxy)-L-lysine-procollagen (R03380, EC 2.4.1.50). Catalysed by collagen beta-1,O-galactosyltransferase: COLGALT1 (132422920), COLGALT2 (132440254); lysyl hydroxylase/galactosyltransferase/glucosyltransferase: PLOD3.
- L-Hydroxylysine => 5-Phosphooxy-L-lysine. GTP + L-Hydroxylysine <=> GDP + 5-Phosphooxy-L-lysine (R03378, EC 2.7.1.81). Catalysed by hydroxylysine kinase: HYKK (132420789).
- 5-Phosphooxy-L-lysine => L-2-Aminoadipate 6-semialdehyde. 5-Phosphooxy-L-lysine + H2O <=> L-2-Aminoadipate 6-semialdehyde + Ammonia + Orthophosphate (R10270, EC 4.2.3.134). Catalysed by 5-phosphonooxy-L-lysine phospho-lyase: PHYKPL (132423007).
- Protein lysine => Protein N6-methyl-L-lysine. Protein lysine + S-Adenosyl-L-methionine <=> Protein N6-methyl-L-lysine + S-Adenosyl-L-homocysteine (R03875, EC 2.1.1.354, 2.1.1.355, 2.1.1.356, 2.1.1.357, 2.1.1.359, 2.1.1.360, 2.1.1.361, 2.1.1.364, 2.1.1.367, 2.1.1.370, 2.1.1.371, 2.1.1.60). Catalysed by [histone H3]-lysine9 N-methyltransferase (ecotropic virus integration site 1 protein): MECOM (132424946); [histone H3]-lysine4 N-trimethyltransferase ASH1L: ASH1L (132437794); [histone H3]-lysine4 N-trimethyltransferase MLL1: KMT2A (132429488); [histone H3]-lysine4 N-trimethyltransferase MLL2: KMT2D (132433647); [histone H3]-lysine4 N-trimethyltransferase MLL3: KMT2C (132431319); [histone H3]-lysine4 N-trimethyltransferase MLL5: KMT2E (132430931); [histone H3]-lysine9 N-trimethyltransferase SUV39H: SUV39H1 (132418722), SUV39H2 (132421106); [histone H3]-lysine9 N-trimethyltransferase EHMT: EHMT1 (132426878), EHMT2 (132432611); [histone H3]-lysine4 N-trimethyltransferase SETD1: SETD1B (132435859), SETD1A (132438156); [histone H3]-lysine36 N-trimethyltransferase: SETD2 (132432243); [histone H3]-lysine36 N-dimethyltransferase NSD2: NSD2 (132426203); [histone H3]-lysine4 N-dimethyltransferase / [histone H3]-lysine27 N-dimethyltransferase: NSD3 (132417633); [histone H3]-lysine4/36 N-trimethyltransferase SMYD: SMYD2 (132413101), SMYD3 (132414518), SMYD1 (132435604); [histone H3]-lysine79 N-trimethyltransferase: DOT1L (132422577); [histone H4]-lysine20 N-methyltransferase SETD8: KMT5A (132435830); [histone H3]-lysine27 N-trimethyltransferase EZH2: EZH2 (132431271); [histone H3]-lysine4 N-methyltransferase: SETD7 (132425780); [histone H3]-lysine9 N-trimethyltransferase PRDM2: PRDM2 (132427355); [histone H3]-lysine36 N-dimethyltransferase SETMAR: 132432461; [histone H3]-lysine4 N-trimethyltransferase MLL4: KMT2B (132416107); [histone H3]-lysine36 N-dimethyltransferase NSD1: NSD1 (132423020); [histone H3]-lysine27 N-trimethyltransferase EZH1: EZH1 (132415117); [histone H3]-lysine9 N-trimethyltransferase SETDB2: 132413902; calmodulin-lysine N-methyltransferase: CAMKMT (132434936); [histone H4]-lysine20 N-methyltransferase PRDM6: PRDM6 (132422126); [histone H3]-lysine4 N-trimethyltransferase PRDM7/9: PRDM7 (132416083); [histone H3]-lysine9 N-methyltransferase: PRDM16 (132426327).
- Protein N6-methyl-L-lysine => Protein N6,N6-dimethyl-L-lysine. S-Adenosyl-L-methionine + Protein N6-methyl-L-lysine <=> S-Adenosyl-L-homocysteine + Protein N6,N6-dimethyl-L-lysine (R04866, EC 2.1.1.354, 2.1.1.355, 2.1.1.356, 2.1.1.357, 2.1.1.359, 2.1.1.360, 2.1.1.362, 2.1.1.370, 2.1.1.371, 2.1.1.60). Catalysed by [histone H3]-lysine4 N-trimethyltransferase ASH1L: ASH1L; [histone H3]-lysine4 N-trimethyltransferase MLL1: KMT2A; [histone H3]-lysine4 N-trimethyltransferase MLL2: KMT2D; [histone H3]-lysine4 N-trimethyltransferase MLL3: KMT2C; [histone H3]-lysine4 N-trimethyltransferase MLL5: KMT2E; [histone H3]-lysine9 N-trimethyltransferase SUV39H: SUV39H1, SUV39H2; [histone H3]-lysine9 N-trimethyltransferase EHMT: EHMT1, EHMT2; [histone H3]-lysine4 N-trimethyltransferase SETD1: SETD1B, SETD1A; [histone H3]-lysine36 N-trimethyltransferase: SETD2; [histone H3]-lysine36 N-dimethyltransferase NSD2: NSD2; [histone H3]-lysine4 N-dimethyltransferase / [histone H3]-lysine27 N-dimethyltransferase: NSD3; [histone H3]-lysine4/36 N-trimethyltransferase SMYD: SMYD2, SMYD3, SMYD1; [histone H3]-lysine79 N-trimethyltransferase: DOT1L; [histone H4]-N-methyl-L-lysine20 N-methyltransferase: KMT5C (132415993), KMT5B (132430141); [histone H3]-lysine27 N-trimethyltransferase EZH2: EZH2; [histone H3]-lysine9 N-trimethyltransferase PRDM2: PRDM2; [histone H3]-lysine36 N-dimethyltransferase SETMAR: 132432461; [histone H3]-lysine4 N-trimethyltransferase MLL4: KMT2B; [histone H3]-lysine36 N-dimethyltransferase NSD1: NSD1; [histone H3]-lysine27 N-trimethyltransferase EZH1: EZH1; [histone H3]-lysine9 N-trimethyltransferase SETDB2: 132413902; calmodulin-lysine N-methyltransferase: CAMKMT; [histone H3]-lysine4 N-trimethyltransferase PRDM7/9: PRDM7.
- Protein N6,N6-dimethyl-L-lysine => Protein N6,N6,N6-trimethyl-L-lysine. S-Adenosyl-L-methionine + Protein N6,N6-dimethyl-L-lysine <=> S-Adenosyl-L-homocysteine + Protein N6,N6,N6-trimethyl-L-lysine (R04867, EC 2.1.1.354, 2.1.1.355, 2.1.1.356, 2.1.1.359, 2.1.1.360, 2.1.1.366, 2.1.1.60). Catalysed by [histone H3]-lysine4 N-trimethyltransferase ASH1L: ASH1L; [histone H3]-lysine4 N-trimethyltransferase MLL1: KMT2A; [histone H3]-lysine4 N-trimethyltransferase MLL2: KMT2D; [histone H3]-lysine4 N-trimethyltransferase MLL3: KMT2C; [histone H3]-lysine4 N-trimethyltransferase MLL5: KMT2E; [histone H3]-lysine9 N-trimethyltransferase SUV39H: SUV39H1, SUV39H2; [histone H3]-lysine9 N-trimethyltransferase EHMT: EHMT1, EHMT2; [histone H3]-N6,N6-dimethyl-lysine9 N-methyltransferase: SETDB1 (132436591); [histone H3]-lysine4 N-trimethyltransferase SETD1: SETD1B, SETD1A; [histone H3]-lysine36 N-trimethyltransferase: SETD2; [histone H3]-lysine36 N-dimethyltransferase NSD2: NSD2; [histone H3]-lysine4 N-dimethyltransferase / [histone H3]-lysine27 N-dimethyltransferase: NSD3; [histone H3]-lysine4/36 N-trimethyltransferase SMYD: SMYD2, SMYD3, SMYD1; [histone H3]-lysine79 N-trimethyltransferase: DOT1L; [histone H3]-lysine27 N-trimethyltransferase EZH2: EZH2; [histone H3]-lysine9 N-trimethyltransferase PRDM2: PRDM2; [histone H3]-lysine4 N-trimethyltransferase MLL4: KMT2B; [histone H3]-lysine36 N-dimethyltransferase NSD1: NSD1; [histone H3]-lysine27 N-trimethyltransferase EZH1: EZH1; [histone H3]-lysine9 N-trimethyltransferase SETDB2: 132413902; calmodulin-lysine N-methyltransferase: CAMKMT; [histone H3]-lysine4 N-trimethyltransferase PRDM7/9: PRDM7.
- N6,N6,N6-Trimethyl-L-lysine => (3S)-3-Hydroxy-N6,N6,N6-trimethyl-L-lysine. N6,N6,N6-Trimethyl-L-lysine + 2-Oxoglutarate + Oxygen <=> (3S)-3-Hydroxy-N6,N6,N6-trimethyl-L-lysine + Succinate + CO2 (R03451, EC 1.14.11.8). Catalysed by trimethyllysine dioxygenase: TMLHE (132418956).
- 4-Trimethylammoniobutanal => 4-Trimethylammoniobutanoate. 4-Trimethylammoniobutanal + NAD+ + H2O <=> 4-Trimethylammoniobutanoate + NADH + H+ (R03283, EC 1.2.1.3, 1.2.1.47). Catalysed by aldehyde dehydrogenase (NAD+): ALDH3A2 (132414154), ALDH1B1 (132427231), ALDH2 (132435920); aldehyde dehydrogenase family 9 member A1: ALDH9A1 (132439008); aldehyde dehydrogenase family 7 member A1: ALDH7A1.
- 4-Trimethylammoniobutanoate => Carnitine. 4-Trimethylammoniobutanoate + 2-Oxoglutarate + Oxygen <=> Carnitine + Succinate + CO2 (R02397, EC 1.14.11.1). Catalysed by gamma-butyrobetaine dioxygenase: BBOX1 (132429834).

Modules complete in this genome
- Lysine degradation, lysine => saccharopine => acetoacetyl-CoA (M00032)
